Pathway: Fatty acid degradation - Christensenella minuta
KEGG pathway cmiu00071
Organism: Christensenella minuta (Prokaryotes > Bacteria > Clostridia > Christensenella)
Projected from a reference pathway through KEGG orthologs, so not all of it need apply to this organism.
Class: Metabolism > Lipid metabolism

## Reactions
Hexanoyl-CoA => trans-Hex-2-enoyl-CoA. Hexanoyl-CoA + FAD <=> trans-Hex-2-enoyl-CoA + FADH2 (R04751, EC 1.3.8.1). Catalysed by butyryl-CoA dehydrogenase: B1H56_01445.
3-Oxohexanoyl-CoA <=> Butanoyl-CoA + Acetyl-CoA. Acetyl-CoA + Butanoyl-CoA <=> CoA + 3-Oxohexanoyl-CoA (R01177, EC 2.3.1.9). Catalysed by acetyl-CoA C-acetyltransferase: B1H56_13360, B1H56_13810.
Butanoyl-CoA => Crotonoyl-CoA. Butanoyl-CoA + FAD <=> FADH2 + Crotonoyl-CoA (R01175, EC 1.3.8.1). Catalysed by butyryl-CoA dehydrogenase: B1H56_01445.
Acetoacetyl-CoA <=> Acetyl-CoA. 2 Acetyl-CoA <=> CoA + Acetoacetyl-CoA (R00238, EC 2.3.1.9). Catalysed by acetyl-CoA C-acetyltransferase: B1H56_13360, B1H56_13810.
Hexadecanoic acid <=> Palmitoyl-CoA. ATP + Hexadecanoic acid + CoA <=> AMP + Palmitoyl-CoA + Diphosphate (R01280, EC 6.2.1.3). Catalysed by long-chain-fatty-acid---CoA ligase: B1H56_07375, B1H56_07510, B1H56_11850.
Aldehyde <=> Fatty acid. Aldehyde + NAD+ + H2O <=> Fatty acid + NADH + H+ (R00631, EC 1.2.1.3). Catalysed by aldehyde dehydrogenase (NAD+): B1H56_02180, B1H56_02515.

## Modules complete in this genome
beta-Oxidation, acyl-CoA synthesis (M00086)
